One subsystem of AGORA2 Citrobacter amalonaticus FDAARGOS 166, a genome-scale metabolic model of Citrobacter amalonaticus FDAARGOS 166, version 2.01: 10 reactions and 7 genes.

1. DUTP Diphosphatase, EC 3.6.1.-, 3.6.1.23, 3.6.1.9
   dUTP + H2O → dUMP + H+ + Diphosphate  (cytosol)
   Genes: Citrobacter_amalonaticus_FDAARGOS_166__.RAST.CDS.1843
   Rhea 10251; KEGG R02100; MetaNetX MNXR97822

2. 5-Nucleotidase (dUMP), EC 3.1.3.5, 3.1.3.89
   dUMP + H2O → Deoxyuridine + phosphate  (cytosol)
   Genes: (Citrobacter_amalonaticus_FDAARGOS_166__.RAST.CDS.3025 or Citrobacter_amalonaticus_FDAARGOS_166__.RAST.CDS.531) or Citrobacter_amalonaticus_FDAARGOS_166__.RAST.CDS.714
   Rhea 29358; KEGG R02102; MetaNetX MNXR102028

3. 5-Nucleotidase (UMP), EC 3.1.3.5
   H2O + UMP → phosphate + Uridine  (cytosol)
   Genes: Citrobacter_amalonaticus_FDAARGOS_166__.RAST.CDS.3025 or Citrobacter_amalonaticus_FDAARGOS_166__.RAST.CDS.531
   Rhea 29362; KEGG R00963; MetaNetX MNXR102032

4. Pyrimidine-Nucleoside Phosphorylase (Uracil), EC 2.4.2.2, 2.4.2.3
   phosphate + Uridine ⇌ alpha-D-Ribose 1-phosphate + uracil  (cytosol)
   Genes: Citrobacter_amalonaticus_FDAARGOS_166__.RAST.CDS.1625
   Rhea 24391; KEGG R01876; MetaNetX MNXR103377

5. 5-Nucleotidase (dCMP), EC 3.1.3.5, 3.1.3.89
   dCMP + H2O → Deoxycytidine + phosphate  (cytosol)
   Genes: Citrobacter_amalonaticus_FDAARGOS_166__.RAST.CDS.531 or Citrobacter_amalonaticus_FDAARGOS_166__.RAST.CDS.3025
   Rhea 29366; KEGG R01664; MetaNetX MNXR102033

6. Deoxycytidine Deaminase, EC 3.5.4.5
   Deoxycytidine + H2O + H+ → Deoxyuridine + Ammonium  (cytosol)
   Genes: Citrobacter_amalonaticus_FDAARGOS_166__.RAST.CDS.59
   Rhea 13436; KEGG R02485; MetaNetX MNXR97207

7. 5-Nucleotidase (CMP), EC 3.1.3.5, 3.1.3.91
   CMP + H2O → Cytidine + phosphate  (cytosol)
   Genes: Citrobacter_amalonaticus_FDAARGOS_166__.RAST.CDS.531 or Citrobacter_amalonaticus_FDAARGOS_166__.RAST.CDS.3025
   Rhea 29370; KEGG R00511; MetaNetX MNXR102034

8. Cytidine Deaminase, EC 3.5.4.5
   Cytidine + H2O + H+ → Ammonium + Uridine  (cytosol)
   Genes: Citrobacter_amalonaticus_FDAARGOS_166__.RAST.CDS.59
   Rhea 16072; KEGG R01878; MetaNetX MNXR97039

9. 5-Nucleotidase (dTMP), EC 3.1.3.35, 3.1.3.5, 3.1.3.89
   dTMP + H2O → phosphate + Thymidine  (cytosol)
   Genes: Citrobacter_amalonaticus_FDAARGOS_166__.RAST.CDS.531 or Citrobacter_amalonaticus_FDAARGOS_166__.RAST.CDS.3025
   Rhea 11083; KEGG R01569; MetaNetX MNXR102035

10. Thymidine Phosphorylase, EC 2.4.2.2, 2.4.2.4
   phosphate + Thymidine ⇌ 2-Deoxy-D-ribose 1-phosphate + Thymine  (cytosol)
   Genes: Citrobacter_amalonaticus_FDAARGOS_166__.RAST.CDS.948
   KEGG R01570; MetaNetX MNXR104887

Genes: Citrobacter_amalonaticus_FDAARGOS_166__.RAST.CDS.59, Citrobacter_amalonaticus_FDAARGOS_166__.RAST.CDS.1843, Citrobacter_amalonaticus_FDAARGOS_166__.RAST.CDS.3025, Citrobacter_amalonaticus_FDAARGOS_166__.RAST.CDS.531, Citrobacter_amalonaticus_FDAARGOS_166__.RAST.CDS.714, Citrobacter_amalonaticus_FDAARGOS_166__.RAST.CDS.1625, Citrobacter_amalonaticus_FDAARGOS_166__.RAST.CDS.948

Subsystem: Pyrimidine catabolism